EMBL GEMs Altererythrobacter xiamenensis CGMCC 1 12494: Transport, Outer Membrane Porin
Organism: Altererythrobacter xiamenensis CGMCC 1 12494
72 reactions and 3 genes.
The model file names no subsystems; reactions are grouped by the subsystem or pathway that their identifiers have in BiGG, VMH, KEGG or MetaCyc, so a group may be only a fragment of its pathway.

- L-alanine-D-glutamate-meso-2,6-diaminoheptanedioate-D-alanine [extracellular space] <-> L-alanine-D-glutamate-meso-2,6-diaminoheptanedioate-D-alanine [periplasm]. LalaDgluMdapDala (pentapeptide) transport via diffusion (extracellular to periplasm), no gene assigned.
- Acetate [extracellular space] <-> Acetate [periplasm]. Acetate transport via diffusion (extracellular to periplasm), encoded by WP_086437282.1.
- D-Alanyl-D-alanine [extracellular space] <-> D-Alanyl-D-alanine [periplasm]. D-alanyl-D-alanine (DalaDala) transport via diffusion (extracellular to periplasm), no gene assigned.
- AMP [extracellular space] <-> AMP [periplasm]. AMP transport via diffusion (extracellular to periplasm), no gene assigned.
- Arsenite [extracellular space] <-> Arsenite [periplasm]. Arsenite transport via diffusion (extracellular to periplasm), no gene assigned.
- Butyrate (n-C4:0) [extracellular space] <-> Butyrate (n-C4:0) [periplasm]. Butyrate transport via diffusion (extracellular to periplasm), encoded by WP_086437282.1.
- Calcium [extracellular space] <-> Calcium [periplasm]. Calcium (Ca+2) transport via diffusion (extracellular to periplasm) (EC 3.6.3.8), encoded by WP_086437282.1.
- Cadmium [extracellular space] <-> Cadmium [periplasm]. Cadmium (Cd+2) transport via diffusion (extracellular to periplasm), encoded by WP_086437282.1.
- Choline [extracellular space] <-> Choline [periplasm]. Choline transport via diffusion (extracellular to periplasm), no gene assigned.
- Chloride [extracellular space] <-> Chloride [periplasm]. Chloride (Cl-1) transport via diffusion (extracellular to periplasm), encoded by WP_086437282.1.
- CMP [extracellular space] <-> CMP [periplasm]. CMP transport via diffusion (extracellular to periplasm), no gene assigned.
- CO2 [extracellular space] <-> CO2 [periplasm]. CO2 transport via diffusion (extracellular to periplasm), encoded by WP_086437282.1.
- Co2+ [extracellular space] <-> Co2+ [periplasm]. Cobalt (Co+2) transport via diffusion (extracellular to periplasm), encoded by WP_086437282.1.
- Cu2+ [extracellular space] <-> Cu2+ [periplasm]. Copper (Cu+2) transport via diffusion (extracellular to periplasm), encoded by WP_086437282.1.
- Cu+ [extracellular space] <-> Cu+ [periplasm]. Copper (Cu+1) transport via diffusion (extracellular to periplasm), encoded by WP_086437282.1.
- Cytidine [extracellular space] <-> Cytidine [periplasm]. Cytidine transport via diffusion (extracellular to periplasm), no gene assigned.
- D-Alanine [extracellular space] <-> D-Alanine [periplasm]. D-Alanine transport via diffusion (extracellular to periplasm), no gene assigned.
- DAMP [extracellular space] <-> DAMP [periplasm]. DAMP transport via diffusion (extracellular to periplasm), no gene assigned.
- Decanoate (n-C10:0) [extracellular space] <-> Decanoate (n-C10:0) [periplasm]. Decanoate transport via diffusion (extracellular to periplasm), no gene assigned.
- DCMP [extracellular space] <-> DCMP [periplasm]. DCMP transport via diffusion (extracellular to periplasm), no gene assigned.
- DGMP [extracellular space] <-> DGMP [periplasm]. DGMP transport via diffusion (extracellular to periplasm), no gene assigned.
- Deoxyguanosine [extracellular space] <-> Deoxyguanosine [periplasm]. Deoxyguanosine transport via diffusion (extracellular to periplasm), no gene assigned.
- DTMP [extracellular space] <-> DTMP [periplasm]. DTMP transport via diffusion (extracellular to periplasm), no gene assigned.
- Ethanol [extracellular space] <-> Ethanol [periplasm]. Ethanol transport via diffusion (extracellular to periplasm), encoded by WP_086437282.1.
- Fe2+ [extracellular space] <-> Fe2+ [periplasm]. Iron (II) transport via diffusion (extracellular to periplasm), encoded by WP_086437282.1.
- Fe3+ [extracellular space] <-> Fe3+ [periplasm]. Iron (III) transport via diffusion (extracellular to periplasm), encoded by WP_086437282.1.
- Formamide [extracellular space] <-> Formamide [periplasm]. Formamide transport via diffusion extracellular to periplasm, no gene assigned.
- Formate [extracellular space] <-> Formate [periplasm]. Formate transport via diffusion (extracellular to periplasm), encoded by WP_086437282.1.
- L-Fucose [extracellular space] <-> L-Fucose [periplasm]. L-fucose transport via diffusion (extracellular to periplasm), no gene assigned.
- D-Galactose [extracellular space] <-> D-Galactose [periplasm]. D-galactose transport via diffusion (extracellular to periplasm), no gene assigned.
- D-Galacturonate [extracellular space] <-> D-Galacturonate [periplasm]. D-galacturonate transport via diffusion (extracellular to periplasm), encoded by WP_086437282.1.
- D-Glucuronate [extracellular space] <-> D-Glucuronate [periplasm]. D-glucuronat transport via diffusion (extracellular to periplasm), encoded by WP_086437282.1.
- L-Glutamine [extracellular space] <-> L-Glutamine [periplasm]. L-glutamine transport via diffusion (extracellular to periplasm), no gene assigned.
- Glycerol 3-phosphate [extracellular space] <-> Glycerol 3-phosphate [periplasm]. Glycerol-3-phosphate transport via diffusion (extracellular to periplasm), no gene assigned.
- Glycerol [extracellular space] <-> Glycerol [periplasm]. Glycerol transport via diffusion (extracellular to periplasm), encoded by WP_086437282.1.
- GMP [extracellular space] <-> GMP [periplasm]. GMP transport via diffusion (extracellular to periplasm), no gene assigned.
- Guanosine [extracellular space] <-> Guanosine [periplasm]. Guanosine transport via diffusion (extracellular to periplasm), no gene assigned.
- H2O [extracellular space] <-> H2O [periplasm]. H2O transport via diffusion (extracellular to periplasm), encoded by WP_086437282.1 or WP_086437343.1 or WP_086437389.1 (can also be spontaneous).
- Hydrogen sulfide [extracellular space] <-> Hydrogen sulfide [periplasm]. H2s transport via diffusion (extracellular to periplasm), no gene assigned.
- H2 [extracellular space] <-> H2 [periplasm]. Hydrogen transport via diffusion (extracellular to periplasm), encoded by WP_086437282.1.
- Hg2+ [extracellular space] <-> Hg2+ [periplasm]. Mercury (Hg+2) transport via diffusion (extracellular to periplasm), no gene assigned.
- H+ [extracellular space] <-> H+ [periplasm]. Proton transport via diffusion (extracellular to periplasm), encoded by WP_086437282.1.
- Hypoxanthine [extracellular space] <-> Hypoxanthine [periplasm]. Hypoxanthine transport via diffusion (extracellular to periplasm), encoded by WP_086437282.1.
- L-Isoleucine [extracellular space] <-> L-Isoleucine [periplasm]. L-isoleucine transport via diffusion (extracellular to periplasm), encoded by WP_086437282.1.
- IMP [extracellular space] <-> IMP [periplasm]. IMP transport via diffusion (extracellular to periplasm), no gene assigned.
- Potassium [extracellular space] <-> Potassium [periplasm]. Potassium transport via diffusion (extracellular to periplasm), encoded by WP_086437282.1.
- Lactose [extracellular space] <-> Lactose [periplasm]. Lactose transport via diffusion (extracellular to periplasm), no gene assigned.
- L-Leucine [extracellular space] <-> L-Leucine [periplasm]. L-leucine transport via diffusion (extracellular to periplasm), encoded by WP_086437282.1.
- Methanol [extracellular space] <-> Methanol [periplasm]. Methanol transport via diffusion (extracellular to periplasm), encoded by WP_086437282.1.
- Magnesium [extracellular space] <-> Magnesium [periplasm]. Magnesium (Mg+2) transport via diffusion (extracellular to periplasm), encoded by WP_086437282.1.
- Mn2+ [extracellular space] <-> Mn2+ [periplasm]. Manganese (Mn+2) transport via diffusion (extracellular to periplasm), encoded by WP_086437282.1.
- Molybdate [extracellular space] <-> Molybdate [periplasm]. Molybdate transport via diffusion (extracellular to periplasm), encoded by WP_086437282.1.
- Sodium [extracellular space] <-> Sodium [periplasm]. Sodium transport via diffusion (extracellular to periplasm), encoded by WP_086437282.1.
- Ammonium [extracellular space] <-> Ammonium [periplasm]. Ammonia transport via diffusion (extracellular to periplasm), encoded by WP_086437282.1 (can also be spontaneous).
- Nickel [extracellular space] <-> Nickel [periplasm]. Nickel transport via diffusion (extracellular to periplasm), encoded by WP_086437282.1.
- Nitrite [extracellular space] <-> Nitrite [periplasm]. Nitrite transport via diffusion (extracellular to periplasm), encoded by WP_086437282.1.
- Nitrate [extracellular space] <-> Nitrate [periplasm]. Nitrate transport via diffusion (extracellular to periplasm), encoded by WP_086437282.1.
- Octanoate (n-C8:0) [extracellular space] <-> Octanoate (n-C8:0) [periplasm]. Octanoate transport via diffusion (extracellular to periplasm), no gene assigned.
- Phosphate [extracellular space] <-> Phosphate [periplasm]. Phosphate transport via diffusion (extracellular to periplasm), encoded by WP_086437282.1.
- Propionate (n-C3:0) [extracellular space] <-> Propionate (n-C3:0) [periplasm]. Propionate transport via diffusion, encoded by WP_086437282.1.
- L-Prolinylglycine [extracellular space] <-> L-Prolinylglycine [periplasm]. L-Prolinylglycine transport via diffusion (extracellular to periplasm), no gene assigned.
- Putrescine [extracellular space] <-> Putrescine [periplasm]. Putrescine transport via diffusion (extracellular to periplasm), no gene assigned.
- Pyruvate [extracellular space] <-> Pyruvate [periplasm]. Pyruvate transport via diffusion (extracellular to periplasm), encoded by WP_086437282.1.
- Sulfite [extracellular space] <-> Sulfite [periplasm]. Sulfite transport via diffusion (extracellular to periplasm), encoded by WP_086437282.1.
- Sulfate [extracellular space] <-> Sulfate [periplasm]. Sulfate transport via diffusion (extracellular to periplasm), encoded by WP_086437282.1.
- Taurine [extracellular space] <-> Taurine [periplasm]. Taurine transport via diffusion (extracellular to periplasm), encoded by WP_086437282.1.
- Thiosulfate [extracellular space] <-> Thiosulfate [periplasm]. Thiosulfate transport via diffusion (extracellular to periplasm), encoded by WP_086437282.1.
- UMP [extracellular space] <-> UMP [periplasm]. UMP transport via diffusion (extracellular to periplasm), no gene assigned.
- L-Valine [extracellular space] <-> L-Valine [periplasm]. L-valine transport via diffusion (extracellular to periplasm), encoded by WP_086437282.1.
- Xanthosine 5'-phosphate [extracellular space] <-> Xanthosine 5'-phosphate [periplasm]. XMP transport via diffusion (extracellular to periplasm), no gene assigned.
- Xanthosine [extracellular space] <-> Xanthosine [periplasm]. Xanthosine transport via diffusion (extracellular to periplasm), no gene assigned.
- Zinc [extracellular space] <-> Zinc [periplasm]. Zinc (Zn+2) transport via diffusion (extracellular to periplasm), encoded by WP_086437282.1.

Genes: WP_086437282.1, WP_086437343.1, WP_086437389.1